Organism: Rattus norvegicus (translated from human by orthology)

Regulation collected from pathway and interaction resources:
1. Myc (Myc proto-oncogene protein) regulates transcription of [this gene product] [ENCODE-distal, HTRIdb; PMID 18414489]

Target: Rnaseh2a
Identifier: Q5U209
Protein name: Ribonuclease H2 subunit A